Pyrimidine biosynthesis in Ruficoccus ZRK36

Genome GCF_019603315.1 (Verrucomicrobiota); 10 of 10 orthologous groups present.

- PyrB, Asparta (COG0540; Hte carbamoyltransferase, catalytic subunit): K0V07_RS07720 (WP_220623953.1, 317 aa)
- PyrC, Dihydroorotase (COG0418; EC 3.5.2.3): K0V07_RS06965 (WP_220623817.1, 333 aa)
- AllB, Dihydroorotase (COG0044; EC 3.5.2.3): K0V07_RS07715 (WP_220623952.1, 425 aa)
- PyrD, Dihydroorotate dehydrogenase (COG0167; EC 1.3.5.2): K0V07_RS00720 (WP_220622617.1, 333 aa), K0V07_RS07680 (WP_220623946.1, 358 aa)
- PyrE, Orotate phosphoribosyltransferase (COG0461; EC 2.4.2.10): K0V07_RS02825 (WP_220623020.1, 189 aa)
- PyrF, Orotidine-5'-phosphate decarboxylase (COG0284; EC 4.1.1.23): K0V07_RS01395 (WP_220622745.1, 234 aa)
- Adk, Adenylate kinase (COG0563; EC 2.7.4.3): K0V07_RS06310 (WP_220623693.1, 406 aa)
- PyrH, Uridylate kinase (COG0528; EC 2.7.4.22): K0V07_RS03055 (WP_220623065.1, 248 aa)
- Ndk, Nucleoside diphosphate kinase (COG0105; EC 2.7.4.6): K0V07_RS08455 (WP_220620960.1, 139 aa)
- PyrG, CTP synthase (UTP-ammonia lyase) (COG0504; EC 6.3.4.2): K0V07_RS03040 (WP_220623063.1, 550 aa)
